(S)-3-hydroxy-3-methylglutaryl-CoA degradation in Phycomyces blakesleeanus NRRL 1555(-)

Class: Metabolic intermediate metabolism. Proteins placed by automatic annotation (unreviewed entries).

Sub-pathway: acetoacetate from (S)-3-hydroxy-3-methylglutaryl-CoA
Step 1 of 1: hydroxymethylglutaryl-CoA lyase (EC 4.1.3.4). Genes: PHYBLDRAFT_120705 (A0A162Q8B5)
  (3S)-3-hydroxy-3-methylglutaryl-CoA = acetoacetate + acetyl-CoA [RHEA:24404]
